# Mismatch repair - Bombus affinis (rusty patched bumble bee)
KEGG pathway baff03430
Organism: Bombus affinis (rusty patched bumble bee) (Eukaryotes > Animals > Insects > Hymenoptera)
Projected from a reference pathway through KEGG orthologs, so not all of it need apply to this organism.
Class: Genetic Information Processing > Replication and repair

[Genes]
  mtSSB (126926007): single-stranded DNA-binding protein, mitochondrial [K03111]
  Pms2 (126918701): mismatch repair endonuclease PMS2 isoform X1 [K10858]
  Mlh1 (126924261): DNA mismatch repair protein Mlh1 isoform X1 [K08734]
  Msh6 (126914576): probable DNA mismatch repair protein Msh6 [K08737]
  spel1 (126919376): DNA mismatch repair protein Msh2 isoform X1 [K08735]
  Gnf1 (126916335): replication factor C subunit 1 [K10754]
  RfC4 (126916232): replication factor C subunit 2 [K10755]
  126917265: replication factor C subunit 4 [K10755]
  RfC3 (126917078): replication factor C subunit 5 [K10756]
  RfC38 (126923398): replication factor C subunit 3 isoform X1 [K10756]
  PCNA (126913930): proliferating cell nuclear antigen [K04802]
  tos (126919603): exonuclease 1 isoform X1 [K10746; EC 3.1.-.-]
  RpA-70 (126922229): replication protein A 70 kDa DNA-binding subunit isoform X1 [K07466]
  126920598: replication protein A 32 kDa subunit-like isoform X1 [K10739]
  126920750: replication protein A 32 kDa subunit-like [K10739]
  126917639: uncharacterized protein LOC126917639 [K10740]
  DNApol-delta (126915263): DNA polymerase delta catalytic subunit isoform X1 [K02327; EC 2.7.7.7]
  126914015: DNA polymerase delta subunit 2-like isoform X1 [K02328]
  126916690: DNA polymerase delta subunit 2-like [K02328]
  126916868: DNA polymerase delta subunit 3-like [K03504]
  DNAlig1 (126915967): DNA ligase 1 isoform X1 [K10747; EC 6.5.1.1, 6.5.1.6, 6.5.1.7]
